One subsystem of AGORA2 Lactobacillus pentosus KCA1, a genome-scale metabolic model of Lactobacillus pentosus KCA1, version 2.01: 10 reactions and 11 genes.
Reactions are grouped by the subsystem they have in other AGORA2 strains.

- 2-Dehydropantoate <=> 3-methyl-2-oxobutanoate + formaldehyde in the cytoplasm. 2 dehydropantoate formaldehyde lyase 3 methyl 2 oxobutanoate forming, encoded by g.24585.CDS.2598. MetaNetX MNXR7147.
- apoprotein + CoA => acyl carrier protein + H+ + adenosine 3,5-bismonophosphate(4-) in the cytoplasm. acyl-carrier protein synthase (EC 2.7.8.7), encoded by g.24585.CDS.520. MetaNetX MNXR81542.
- 2-Dehydropantoate + H+ + NADPH => NADP+ + (R)-Pantoate in the cytoplasm. 2-dehydropantoate 2-reductase (EC 1.1.1.169), encoded by 1136177.4.1984.peg or 1136177.4.1999.peg or 1136177.4.2223.peg.
- ATP + (R)-Pantothenate => D-4-Phosphopantothenate + ADP + H+ in the cytoplasm. Pantothenate Kinase (EC 2.7.1.33), encoded by 1136177.4.332_7.peg. Rhea 16376; KEGG R03018; MetaNetX MNXR103050.
- D-4-Phosphopantothenate + ATP + L-cysteine => N-((R)-4-Phosphopantothenoyl)-L-cysteine + AMP + H+ + Diphosphate in the cytoplasm. Phosphopantothenate-Cysteine Ligase (EC 6.3.2.-, 6.3.2.5), encoded by 1136177.4.peg.994. Rhea 25159; KEGG R04230; MetaNetX MNXR103120.
- N-((R)-4-Phosphopantothenoyl)-L-cysteine + H+ => CO2 + Pantetheine 4-phosphate in the cytoplasm. Phosphopantothenoylcysteine Decarboxylase (EC 4.1.1.36), encoded by 1136177.4.994.peg. Rhea 16796; KEGG R03269; MetaNetX MNXR103098.
- ATP + H+ + Pantetheine 4-phosphate => Dephospho-CoA + Diphosphate in the cytoplasm. Phosphopantetheine Adenylyltransferase (Ec 2.7.7.3), encoded by 1136177.4.1431_15.peg or 1136177.4.2352_16.peg. MetaNetX MNXR4514.
- ATP + Dephospho-CoA => ADP + CoA + H+ in the cytoplasm. Dephospho Coenzyme A Kinase (EC 2.7.1.24), encoded by 1136177.4.896_12.peg. Rhea 18248; KEGG R00130; MetaNetX MNXR97762.
- ATP + pantetheine <=> ADP + H+ + Pantetheine 4-phosphate in the cytoplasm. ATP:Pantothenate 4-Phosphotransferase (EC 2.7.1.33), encoded by 1136177.4.332_7.peg. MetaNetX MNXR5843.
- D-4-Phosphopantothenate + CTP + L-cysteine => N-((R)-4-Phosphopantothenoyl)-L-cysteine + CMP + H+ + Diphosphate in the cytoplasm. (R)-4-Phosphopantothenate:L-Cysteine Ligase Ec:6.3.2.5, encoded by 1136177.4.994.peg. MetaNetX MNXR4400.

Subsystem: CoA synthesis